Glycine biosynthesis in Lysinibacillus sphaericus

Class: Amino-acid biosynthesis. Proteins placed by automatic annotation (unreviewed entries).

Sub-pathway: glycine from L-serine
Step 1 of 1: glycine hydroxymethyltransferase (EC 2.1.2.1). Genes: glyA (LS41612_20045, A0A2S0K4Z3), glyA (LYSIN_02904, A0A2S5D4W4)
  (6R)-5,10-methylene-5,6,7,8-tetrahydrofolate + glycine + H2O = (6S)-5,6,7,8-tetrahydrofolate + L-serine [RHEA:15481]
